# Chromatin organisation > post-translational histone modification > histone acetylation > NuA4 histone acetyltransferase complex

Organism: Asparagus officinalis
Source: MapMan bin assignment (PLAZA 5.0)

Chromatin organisation > post-translational histone modification > histone acetylation > NuA4 histone acetyltransferase complex > Piccolo module (6):
- evm.TU.AsparagusV1_10.1568.V1.1
- evm.TU.AsparagusV1_06.634.V1.1
- evm.TU.AsparagusV1_05.3073.V1.1
- evm.TU.AsparagusV1_03.1727.V1.1
- evm.TU.AsparagusV1_01.2743.V1.1
- evm.TU.AsparagusV1_05.1710.V1.1

Chromatin organisation > post-translational histone modification > histone acetylation > NuA4 histone acetyltransferase complex > assembly platform (3):
- evm.TU.AsparagusV1_01.2274.V1.1
- evm.TU.AsparagusV1_06.828.V1.1
- evm.TU.AsparagusV1_07.934.V1.1

Chromatin organisation > post-translational histone modification > histone acetylation > NuA4 histone acetyltransferase complex > TINTIN module (3):
evm.TU.AsparagusV1_03.2067.V1.1, evm.TU.AsparagusV1_05.3225.V1.1, evm.TU.AsparagusV1_07.2913.V1.1

Chromatin organisation > post-translational histone modification > histone acetylation > NuA4 histone acetyltransferase complex > helicase component RVB (3):
evm.TU.AsparagusV1_02.197.V1.1, evm.TU.AsparagusV1_03.2358.V1.1, evm.TU.AsparagusV1_08.3457.V1.1

Chromatin organisation > post-translational histone modification > histone acetylation > NuA4 histone acetyltransferase complex > module shared with NuA4/SWR1 complexes (5):
evm.TU.AsparagusV1_01.979.V1.1, evm.TU.AsparagusV1_07.2266.V1.1, evm.TU.AsparagusV1_08.488.V1.1, evm.TU.AsparagusV1_08.489.V1.1, evm.TU.AsparagusV1_09.374.V1.1

Identifier: 12.3.1.1
Parent bin: Chromatin organisation > post-translational histone modification > histone acetylation
Child terms with annotated genes: Chromatin organisation > post-translational histone modification > histone acetylation > NuA4 histone acetyltransferase complex > Piccolo module (6); Chromatin organisation > post-translational histone modification > histone acetylation > NuA4 histone acetyltransferase complex > assembly platform (3); Chromatin organisation > post-translational histone modification > histone acetylation > NuA4 histone acetyltransferase complex > TINTIN module (3); Chromatin organisation > post-translational histone modification > histone acetylation > NuA4 histone acetyltransferase complex > helicase component RVB (3); Chromatin organisation > post-translational histone modification > histone acetylation > NuA4 histone acetyltransferase complex > module shared with NuA4/SWR1 complexes (5)
